Organism: Mus musculus (translated from human by orthology)

Regulation collected from pathway and interaction resources:
Esr1 (Estrogen receptor) regulates transcription of [this gene product] [HTRIdb; PMID 18414489]
Nr1i2 (Nuclear receptor subfamily 1 group I member 2) induces transcription of [this gene product] [HTRI, HTRIdb, DoRothEA confidence D; PMID 19129222]

Target: Plek2
Identifier: Q9WV52
Protein name: Pleckstrin-2